A KEGG organism pathway
Organism: Staphylococcus schweitzeri (Prokaryotes > Bacteria > Bacilli > Staphylococcus)
Projected from a reference pathway through KEGG orthologs, so not all of it need apply to this organism.

## Reactions
* Lactoyl-CoA => (S)-Lactate. Lactoyl-CoA + Acetate <=> (S)-Lactate + Acetyl-CoA (R05508, EC 2.8.3.1). Catalysed by propionate CoA-transferase: atoD (NCTC13712_00181).
* 3-Vinylcatechol => 2-Hydroxy-6-oxoocta-2,4,7-trienoate. 3-Vinylcatechol + Oxygen <=> 2-Hydroxy-6-oxoocta-2,4,7-trienoate (R05404, EC 1.13.11.2). Catalysed by catechol 2,3-dioxygenase: catE_1 (NCTC13712_01140), catE_2 (NCTC13712_02475).

This pathway is Styrene degradation - Staphylococcus schweitzeri.
KEGG pathway ssh00643
Class: Metabolism > Xenobiotics biodegradation and metabolism
